EMBL GEMs Phycicoccus cremeus CGMCC 1 6963: Vitamins and Cofactor Biosynthesis
Organism: Phycicoccus cremeus CGMCC 1 6963
3 reactions and 3 genes.
The model file names no subsystems; reactions are grouped by the subsystem or pathway that their identifiers have in BiGG, VMH, KEGG or MetaCyc, so a group may be only a fragment of its pathway.

1. Acyl Carrier Protein Synthase (ACPS), EC 3.6.1.-
   Coenzyme A + H2O -> 2 H+ + Pantetheine 4'-phosphate + Adenosine 3',5'-bisphosphate  (cytosol)
   Genes: WP_091759459.1

2. 2C-methyl-D-erythritol 2,4 cyclodiphosphate dehydratase (MECDPDH4)
   2-C-methyl-D-erythritol 2,4-cyclodiphosphate + H+ + Ferredoxin (reduced form 4:2) -> 1-hydroxy-2-methyl-2-(E)-butenyl 4-diphosphate + H2O + Ferredoxin (oxidized form 4:2)  (cytosol)
   Genes: WP_091755523.1

3. Phosphopantothenate-cysteine ligase (PPNCL), EC 6.3.2.5
   D-4'-Phosphopantothenate + CTP + L-Cysteine -> N-((R)-4-Phosphopantothenoyl)-L-cysteine + CDP + H+ + Phosphate  (cytosol)
   Genes: WP_091760763.1